L-tryptophan biosynthesis in Pelodictyon luteolum DSM 273

Class: Amino-acid biosynthesis. Proteins placed by automatic annotation (unreviewed entries).

Sub-pathway: L-tryptophan from chorismate
Step 1 of 5: anthranilate synthase (EC 4.1.3.27). Genes: trpE (Plut_1468, Q3B2V4)
  chorismate + L-glutamine = anthranilate + pyruvate + L-glutamate + H(+) [RHEA:21732]
Step 5 of 5: tryptophan synthase (EC 4.2.1.20). Genes: trpB (Plut_1929, Q3B1L0), trpB (Plut_0535, Q3B5G2)
  (1S,2R)-1-C-(indol-3-yl)glycerol 3-phosphate + L-serine = D-glyceraldehyde 3-phosphate + L-tryptophan + H2O [RHEA:10532]
